Regulon: MELO3C006700 targets
Species: Cucumis melo
Database: PlantRegMap
Method: promoter scan with the factor's binding motif, no further support

Genes with the motif in their promoter (412):
MELO3C020141, MELO3C016582, MELO3C006704, MELO3C026854, MELO3C010412, MELO3C011617, MELO3C002123, MELO3C025665, MELO3C023334, MELO3C016708, MELO3C016024, MELO3C003007, MELO3C014227, MELO3C002279, MELO3C011415, MELO3C020600, MELO3C020552, MELO3C003009, MELO3C024454, MELO3C014669, MELO3C016044, MELO3C010453, MELO3C011991, MELO3C016532, MELO3C000032,
MELO3C004370, MELO3C000001, MELO3C025695, MELO3C021838, MELO3C000124, MELO3C025427, MELO3C012613, MELO3C018728, MELO3C012596, MELO3C017225, MELO3C027120, MELO3C005099, MELO3C020062, MELO3C012294, MELO3C018980, MELO3C011974, MELO3C024083, MELO3C021728, MELO3C016664, MELO3C003786, MELO3C026276, MELO3C006773, MELO3C022562, MELO3C002225, MELO3C015799,
MELO3C018599, MELO3C018989, MELO3C006672, MELO3C010140, MELO3C005599, MELO3C004024, MELO3C027229, MELO3C017817, MELO3C010779, MELO3C010602, MELO3C007094, MELO3C011986, MELO3C005412, MELO3C022052, MELO3C004188, MELO3C020346, MELO3C025521, MELO3C009105, MELO3C011270, MELO3C010783, MELO3C014910, MELO3C018739, MELO3C019738, MELO3C013626, MELO3C002794,
MELO3C006066, MELO3C014860, MELO3C003894, MELO3C006907, MELO3C020931, MELO3C003958, MELO3C027315, MELO3C012190, MELO3C016993, MELO3C024954, MELO3C003409, MELO3C006666, MELO3C011233, MELO3C010688, MELO3C015998, MELO3C009703, MELO3C017418, MELO3C004795, MELO3C016476, MELO3C000487, MELO3C024414, MELO3C009478, MELO3C011680, MELO3C024298, MELO3C010244,
MELO3C009428, MELO3C012624, MELO3C019825, MELO3C025972, MELO3C014240, MELO3C009226, MELO3C005552, MELO3C014170, MELO3C008409, MELO3C020134, MELO3C003816, MELO3C013200, MELO3C022898, MELO3C014613, MELO3C017493, MELO3C022768, MELO3C013507, MELO3C023090, MELO3C007900, MELO3C007451, MELO3C023017, MELO3C009700, MELO3C007494, MELO3C018859, MELO3C011047,
MELO3C012201, MELO3C018916, MELO3C018006, MELO3C014037, MELO3C005732, MELO3C012841, MELO3C018592, MELO3C013084, MELO3C010454, MELO3C010027, MELO3C017037, MELO3C005837, MELO3C003933, MELO3C024113, MELO3C008290, MELO3C011398, MELO3C023889, MELO3C018893, MELO3C016604, MELO3C016768, MELO3C014555, MELO3C026902, MELO3C002131, MELO3C025146, MELO3C022207,
MELO3C025784, MELO3C026873, MELO3C014611, MELO3C005942, MELO3C017759, MELO3C020153, MELO3C021864, MELO3C009394, MELO3C012930, MELO3C018450, MELO3C017182, MELO3C003557, MELO3C017971, MELO3C014985, MELO3C015803, MELO3C019009, MELO3C024886, MELO3C006477, MELO3C018571, MELO3C008600, MELO3C021449, MELO3C020020, MELO3C025401, MELO3C023162, MELO3C019471,
MELO3C017515, MELO3C018595, MELO3C003206, MELO3C022486, MELO3C020175, MELO3C012534, MELO3C021962, MELO3C009473, MELO3C015679, MELO3C011328, MELO3C022967, MELO3C002960, MELO3C010713, MELO3C019375, MELO3C012448, MELO3C008423, MELO3C011447, MELO3C013564, MELO3C026897, MELO3C018663, MELO3C015636, MELO3C025868, MELO3C024996, MELO3C025786, MELO3C011109,
MELO3C009109, MELO3C024062, MELO3C008365, MELO3C005363, MELO3C023494, MELO3C021792, MELO3C005543, MELO3C000050, MELO3C020870, MELO3C021614, MELO3C004337, MELO3C018619, MELO3C023589, MELO3C022477, MELO3C023404, MELO3C025295, MELO3C001957, MELO3C011704, MELO3C005947, MELO3C008007, MELO3C008953, MELO3C024663, MELO3C026146, MELO3C020408, MELO3C009865,
MELO3C008189, MELO3C025288, MELO3C005098, MELO3C004832, MELO3C014063, MELO3C020071, MELO3C021827, MELO3C012247, MELO3C018304, MELO3C022642, MELO3C025810, MELO3C000131, MELO3C027071, MELO3C020740, MELO3C023493, MELO3C007204, MELO3C004021, MELO3C022221, MELO3C011466, MELO3C002478, MELO3C014925, MELO3C008496, MELO3C011943, MELO3C015280, MELO3C025163,
MELO3C013645, MELO3C006094, MELO3C017963, MELO3C006885, MELO3C008691, MELO3C020490, MELO3C015265, MELO3C026624, MELO3C025296, MELO3C019974, MELO3C009172, MELO3C010528, MELO3C016814, MELO3C009453, MELO3C008819, MELO3C018235, MELO3C021044, MELO3C015631, MELO3C009180, MELO3C026356, MELO3C007188, MELO3C024933, MELO3C010885, MELO3C014556, MELO3C015333,
MELO3C024591, MELO3C004025, MELO3C022504, MELO3C018375, MELO3C016695, MELO3C007137, MELO3C024788, MELO3C021169, MELO3C018582, MELO3C027386, MELO3C021109, MELO3C013671, MELO3C022558, MELO3C020247, MELO3C012547, MELO3C010018, MELO3C013765, MELO3C009067, MELO3C021165, MELO3C022658, MELO3C019548, MELO3C012375, MELO3C020958, MELO3C006080, MELO3C018098,
MELO3C024621, MELO3C005355, MELO3C015939, MELO3C002801, MELO3C003828, MELO3C011399, MELO3C002299, MELO3C008604, MELO3C005799, MELO3C009847, MELO3C025570, MELO3C000119, MELO3C025468, MELO3C025418, MELO3C020582, MELO3C017850, MELO3C022364, MELO3C014151, MELO3C018598, MELO3C021983, MELO3C000260, MELO3C005951, MELO3C004947, MELO3C009218, MELO3C019809,
MELO3C006609, MELO3C023510, MELO3C012692, MELO3C004298, MELO3C024416, MELO3C009693, MELO3C011197, MELO3C025096, MELO3C006633, MELO3C008737, MELO3C018468, MELO3C019509, MELO3C014750, MELO3C024889, MELO3C009545, MELO3C024957, MELO3C025002, MELO3C002821, MELO3C024487, MELO3C011462, MELO3C018203, MELO3C017983, MELO3C003804, MELO3C013573, MELO3C023677,
MELO3C007344, MELO3C005463, MELO3C004814, MELO3C002665, MELO3C024243, MELO3C026695, MELO3C008675, MELO3C016998, MELO3C011362, MELO3C009026, MELO3C027227, MELO3C020735, MELO3C025506, MELO3C002049, MELO3C012765, MELO3C000322, MELO3C005184, MELO3C007847, MELO3C009944, MELO3C021673, MELO3C006565, MELO3C020213, MELO3C019790, MELO3C025310, MELO3C015514,
MELO3C021708, MELO3C012679, MELO3C004174, MELO3C026008, MELO3C004558, MELO3C016530, MELO3C026839, MELO3C016442, MELO3C017746, MELO3C000585, MELO3C008497, MELO3C010139, MELO3C025823, MELO3C013420, MELO3C020664, MELO3C000036, MELO3C016352, MELO3C010542, MELO3C012816, MELO3C013755, MELO3C018908, MELO3C003806, MELO3C012946, MELO3C005249, MELO3C003615,
MELO3C021910, MELO3C021356, MELO3C012865, MELO3C002800, MELO3C015777, MELO3C022742, MELO3C021400, MELO3C008777, MELO3C018506, MELO3C005116, MELO3C014354, MELO3C015699
